Organism: Plasticicumulans lactativorans. Proteins placed by automatic annotation (unreviewed entries).

Sub-pathway: 7,8-dihydroneopterin triphosphate from GTP
Step 1 of 1: GTP cyclohydrolase I (EC 3.5.4.16). Genes: folE2 (EV699_106181, A0A4R2LGI2)
  GTP + H2O = 7,8-dihydroneopterin 3'-triphosphate + formate + H(+) [RHEA:17473]

Pathway: 7,8-dihydroneopterin triphosphate biosynthesis (cofactor biosynthesis) in Plasticicumulans lactativorans.
